Pectin degradation in Selaginella moellendorffii

Class: Glycan metabolism. Proteins placed by automatic annotation (unreviewed entries).

Sub-pathway: 2-dehydro-3-deoxy-D-gluconate from pectin
Step 1 of 5: pectinesterase (EC 3.1.1.11). Genes: SELMODRAFT_76314 (D8QSM2), SELMODRAFT_76693 (D8QSP7), SELMODRAFT_165098 (D8QSP9), SELMODRAFT_76951 (D8QSQ0), SELMODRAFT_81583 (D8R016), SELMODRAFT_106501 (D8R0U5), SELMODRAFT_83756 (D8R1U3), SELMODRAFT_83442 (D8R1X0), SELMODRAFT_167160 (D8R1X2), SELMODRAFT_83276 (D8R1X3), SELMODRAFT_266995 (D8R5P3), SELMODRAFT_89509 (D8RAX7), SELMODRAFT_45575 (D8RDK1), SELMODRAFT_93579 (D8RHB8), SELMODRAFT_101090 (D8RSX7), SELMODRAFT_101118 (D8RTK9), SELMODRAFT_102829 (D8RVT4), SELMODRAFT_232546 (D8RWS7), SELMODRAFT_114014 (D8SCR0), SELMODRAFT_420760 (D8SD11), SELMODRAFT_154356 (D8SD12), SELMODRAFT_233873 (D8SFA9), SELMODRAFT_116557 (D8SGY0), SELMODRAFT_445254 (D8SH72), SELMODRAFT_179663 (D8SH73), SELMODRAFT_128677 (D8SZW9), SELMODRAFT_132466 (D8T5K6)
  [(1->4)-alpha-D-galacturonosyl methyl ester](n) + n H2O = [(1->4)-alpha-D-galacturonosyl](n) + n methanol + n H(+) [RHEA:22380]

Not placed at a step:
Other members. Genes: SELMODRAFT_402675 (D8QMP0), SELMODRAFT_73566 (D8QMQ1), SELMODRAFT_164202 (D8QN15), SELMODRAFT_77752 (D8QRM5), SELMODRAFT_34942 (D8QRN1), SELMODRAFT_81909 (D8R0P7), SELMODRAFT_439243 (D8R312), SELMODRAFT_85792 (D8R5D5), SELMODRAFT_407495 (D8R5T1), SELMODRAFT_66723 (D8R769), SELMODRAFT_86647 (D8R7H2), SELMODRAFT_86700 (D8R7I3), SELMODRAFT_88799 (D8R9P7), SELMODRAFT_13606 (D8RBS8), SELMODRAFT_92002 (D8REA6), SELMODRAFT_93746 (D8RHJ2), SELMODRAFT_94715 (D8RJ84), SELMODRAFT_411854 (D8RJ87), SELMODRAFT_412910 (D8RMQ7), SELMODRAFT_103305 (D8RWJ9), SELMODRAFT_13605 (D8RXV0), SELMODRAFT_104861 (D8RZ99), SELMODRAFT_108753 (D8S4R2), SELMODRAFT_55472 (D8S8W2), SELMODRAFT_13694 (D8S9R8), SELMODRAFT_115023 (D8SE80), SELMODRAFT_115361 (D8SF47), SELMODRAFT_421674 (D8SG06), SELMODRAFT_421677 (D8SG09), SELMODRAFT_120030 (D8SLT6), SELMODRAFT_234568 (D8SMG8), SELMODRAFT_123435 (D8SRQ4), SELMODRAFT_431592 (D8TD54), SELMODRAFT_49812 (D8TDA4), SELMODRAFT_138829 (D8TG64)
